Organism: Streptomyces avermitilis MA-4680 = NBRC 14893. Proteins placed by automatic annotation (unreviewed entries).

Member. Genes: hypF (SAVERM_7375, Q825T2)
  C-terminal L-cysteinyl-[HypE protein] + carbamoyl phosphate + ATP + H2O = C-terminal S-carboxamide-L-cysteinyl-[HypE protein] + AMP + phosphate + diphosphate + H(+) [RHEA:55636]

Pathway: [NiFe] hydrogenase maturation (protein modification) in Streptomyces avermitilis MA-4680 = NBRC 14893.
